Organism: Ancylomarina longa. Proteins placed by automatic annotation (unreviewed entries).

Sub-pathway: protein N(6)-(lipoyl)lysine from octanoyl-[acyl-carrier-protein]
Step 1 of 2: lipoyl(octanoyl) transferase (EC 2.3.1.181). Genes: lipB (DLK05_03555, A0A434AXZ4)
  octanoyl-[ACP] + L-lysyl-[protein] = N(6)-octanoyl-L-lysyl-[protein] + holo-[ACP] + H(+) [RHEA:17665]
Step 2 of 2: lipoyl synthase (EC 2.8.1.8). Genes: lipA (DLK05_03550, A0A434AXX1)
  [[Fe-S] cluster scaffold protein carrying a second [4Fe-4S](2+) cluster] + N(6)-octanoyl-L-lysyl-[protein] + 2 oxidized [2Fe-2S]-[ferredoxin] + 2 S-adenosyl-L-methionine + 4 H(+) = [[Fe-S] cluster scaffold protein] + N(6)-[(R)-dihydrolipoyl]-L-lysyl-[protein] + 4 Fe(3+) + 2 hydrogen sulfide + 2 5'-deoxyadenosine + 2 L-methionine + 2 reduced [2Fe-2S]-[ferredoxin] [RHEA:16585]

Pathway: protein lipoylation via endogenous pathway (protein modification) in Ancylomarina longa.
